Folate transport and metabolism - Nonomuraea gerenzanensis
KEGG pathway ngn04981
Organism: Nonomuraea gerenzanensis (Prokaryotes > Bacteria > Actinomycetota > Nonomuraea)
Projected from a reference pathway through KEGG orthologs, so not all of it need apply to this organism.
Only part of this genome's gene assignments is listed here.
Class: Organismal Systems > Digestive system

Genes
  mmuM (LCN96_17785): homocysteine S-methyltransferase [K00547; EC 2.1.1.10]
  metH (LCN96_35295): methionine synthase [K00548; EC 2.1.1.13]
  LCN96_08935: serine hydroxymethyltransferase [K00600; EC 2.1.2.1]
  LCN96_17230: glycine hydroxymethyltransferase [K00600; EC 2.1.2.1]
  LCN96_40935: serine hydroxymethyltransferase [K00600; EC 2.1.2.1]
